Pyruvate metabolism in uncultured Ruminococcus sp ERR1022403
Subsystem of AGORA2 uncultured Ruminococcus sp ERR1022403, a genome-scale metabolic model of uncultured Ruminococcus sp ERR1022403, version 2.01. It holds 22 reactions and 54 genes.

1. aldehyde dehydrogenase (aminoacetaldehyde, nad[c]), EC 1.2.1.3
   Aminoacetaldehyde + H2O + NAD+ <-> Glycine + 2 H+ + NADH  (cytosol)
   Genes: uncultured_Ruminococcus_sp_ERR1022403.RAST.CDS.3649 or uncultured_Ruminococcus_sp_ERR1022403.RAST.CDS.3872

2. acetaldehyde dehydrogenase (acetylating), EC 1.2.1.10
   Acetaldehyde + CoA + NAD+ <-> Acetyl-CoA + H+ + NADH  (cytosol)
   Genes: (uncultured_Ruminococcus_sp_ERR1022403.RAST.CDS.4245 or uncultured_Ruminococcus_sp_ERR1022403.RAST.CDS.2140 or uncultured_Ruminococcus_sp_ERR1022403.RAST.CDS.4493) or (uncultured_Ruminococcus_sp_ERR1022403.RAST.CDS.4493 or uncultured_Ruminococcus_sp_ERR1022403.RAST.CDS.2140 or uncultured_Ruminococcus_sp_ERR1022403.RAST.CDS.3750 or uncultured_Ruminococcus_sp_ERR1022403.RAST.CDS.3037 or uncultured_Ruminococcus_sp_ERR1022403.RAST.CDS.4245)

3. Acetyl-CoA:carbon-dioxide ligase (ADP-forming), EC 6.4.1.2
   Acetyl-CoA + Carboxybiotin-carboxyl-carrier protein -> Holocarboxylase (biotin covalent bound to Lys residue of apoC) + Malonyl-CoA  (cytosol)
   Genes: (uncultured_Ruminococcus_sp_ERR1022403.RAST.CDS.3639 or uncultured_Ruminococcus_sp_ERR1022403.RAST.CDS.2020) and (uncultured_Ruminococcus_sp_ERR1022403.RAST.CDS.2020 or uncultured_Ruminococcus_sp_ERR1022403.RAST.CDS.3216 or uncultured_Ruminococcus_sp_ERR1022403.RAST.CDS.3639)

4. Pyruvate-flavodoxin oxidoreductase (EC 1.2.7.-), EC 1.2.7.1
   Acetyl-CoA + CO2 + Reduced ferredoxin <-> CoA + Oxidized ferredoxin + H+ + Pyruvate  (cytosol)
   Genes: uncultured_Ruminococcus_sp_ERR1022403.RAST.CDS.3002 or uncultured_Ruminococcus_sp_ERR1022403.RAST.CDS.3001 or uncultured_Ruminococcus_sp_ERR1022403.RAST.CDS.3004 or uncultured_Ruminococcus_sp_ERR1022403.RAST.CDS.3003

5. 2-aceto-2-hydroxybutanoate synthase, EC 2.2.1.6
   2-Oxobutanoate + H+ + Pyruvate -> (S)-2-Aceto-2-hydroxybutanoate + CO2  (cytosol)
   Genes: (uncultured_Ruminococcus_sp_ERR1022403.RAST.CDS.4862 or uncultured_Ruminococcus_sp_ERR1022403.RAST.CDS.3632 or uncultured_Ruminococcus_sp_ERR1022403.RAST.CDS.4340 or uncultured_Ruminococcus_sp_ERR1022403.RAST.CDS.2760) or (uncultured_Ruminococcus_sp_ERR1022403.RAST.CDS.4058 or uncultured_Ruminococcus_sp_ERR1022403.RAST.CDS.4341 or uncultured_Ruminococcus_sp_ERR1022403.RAST.CDS.2761)

6. D-Lactate Dehydrogenase, EC 1.1.1.28
   D-lactate + NAD+ <-> H+ + NADH + Pyruvate  (cytosol)
   Genes: uncultured_Ruminococcus_sp_ERR1022403.RAST.CDS.2513 or uncultured_Ruminococcus_sp_ERR1022403.RAST.CDS.4485

7. pyruvate formate lyase, EC 2.3.1.54
   CoA + Pyruvate -> Acetyl-CoA + Formate  (cytosol)
   Genes: uncultured_Ruminococcus_sp_ERR1022403.RAST.CDS.1320 or uncultured_Ruminococcus_sp_ERR1022403.RAST.CDS.3305 or uncultured_Ruminococcus_sp_ERR1022403.RAST.CDS.1518

8. phosphotransacetylase, EC 2.3.1.8
   Acetyl-CoA + phosphate <-> Acetyl phosphate + CoA  (cytosol)
   Genes: uncultured_Ruminococcus_sp_ERR1022403.RAST.CDS.220 or uncultured_Ruminococcus_sp_ERR1022403.RAST.CDS.5819

9. acetate kinase, EC 2.7.2.1
   Acetate + ATP <-> Acetyl phosphate + ADP  (cytosol)
   Genes: uncultured_Ruminococcus_sp_ERR1022403.RAST.CDS.5818 or uncultured_Ruminococcus_sp_ERR1022403.RAST.CDS.3019

10. acylphosphatase (2), EC 3.6.1.7
   Acetyl phosphate + H2O -> Acetate + H+ + phosphate  (cytosol)
   Genes: uncultured_Ruminococcus_sp_ERR1022403.RAST.CDS.1901

11. alcohol dehydrogenase (glycerol), EC 1.1.1.1
   D-Glyceraldehyde + H+ + NADH <-> Glycerol + NAD+  (cytosol)
   Genes: uncultured_Ruminococcus_sp_ERR1022403.RAST.CDS.2140 or uncultured_Ruminococcus_sp_ERR1022403.RAST.CDS.3037 or uncultured_Ruminococcus_sp_ERR1022403.RAST.CDS.3750 or uncultured_Ruminococcus_sp_ERR1022403.RAST.CDS.4245 or uncultured_Ruminococcus_sp_ERR1022403.RAST.CDS.4493

12. alcohol dehydrogenase (butanol), EC 1.1.1.-
   butanol + NAD+ <-> Butanal + H+ + NADH  (cytosol)
   Genes: uncultured_Ruminococcus_sp_ERR1022403.RAST.CDS.3309 or uncultured_Ruminococcus_sp_ERR1022403.RAST.CDS.2601

13. alcohol dehydrogenase Propanal
   H+ + NADH + Propanal <-> NAD+ + 1-Propanol  (cytosol)
   Genes: uncultured_Ruminococcus_sp_ERR1022403.RAST.CDS.4493 or uncultured_Ruminococcus_sp_ERR1022403.RAST.CDS.4245 or uncultured_Ruminococcus_sp_ERR1022403.RAST.CDS.3750 or uncultured_Ruminococcus_sp_ERR1022403.RAST.CDS.3037 or uncultured_Ruminococcus_sp_ERR1022403.RAST.CDS.2140

14. Dihydroxyacetone phosphotransferase, EC 2.7.1.121
   glycerone + Phosphoenolpyruvate -> Dihydroxyacetone phosphate + Pyruvate  (cytosol)
   Genes: uncultured_Ruminococcus_sp_ERR1022403.RAST.CDS.3464 or uncultured_Ruminococcus_sp_ERR1022403.RAST.CDS.3466 or (uncultured_Ruminococcus_sp_ERR1022403.RAST.CDS.3183 or uncultured_Ruminococcus_sp_ERR1022403.RAST.CDS.3384 or uncultured_Ruminococcus_sp_ERR1022403.RAST.CDS.4781 or uncultured_Ruminococcus_sp_ERR1022403.RAST.CDS.4648) or uncultured_Ruminococcus_sp_ERR1022403.RAST.CDS.3464 or uncultured_Ruminococcus_sp_ERR1022403.RAST.CDS.3465

15. Methylglyoxal Synthase, EC 4.2.3.3
   Dihydroxyacetone phosphate -> methylglyoxal + phosphate  (cytosol)
   Genes: uncultured_Ruminococcus_sp_ERR1022403.RAST.CDS.1651 or uncultured_Ruminococcus_sp_ERR1022403.RAST.CDS.5715 or uncultured_Ruminococcus_sp_ERR1022403.RAST.CDS.3984

16. Aldose Reductase (Methylglyoxal), EC 1.1.1.-
   H+ + methylglyoxal + NADPH -> hydroxyacetone + NADP+  (cytosol)
   Genes: uncultured_Ruminococcus_sp_ERR1022403.RAST.CDS.3309 or uncultured_Ruminococcus_sp_ERR1022403.RAST.CDS.2601

17. Lactoylglutathione Lyase, EC 4.4.1.5
   Reduced glutathione + methylglyoxal -> (R)-S-lactoylglutathionate(1-)  (cytosol)
   Genes: uncultured_Ruminococcus_sp_ERR1022403.RAST.CDS.3823 or uncultured_Ruminococcus_sp_ERR1022403.RAST.CDS.1263

18. D-lactate dehydrogenase, EC 1.1.2.4
   D-lactate + Ubiquinone-8 -> Pyruvate + Ubiquinol-8  (cytosol)
   Genes: uncultured_Ruminococcus_sp_ERR1022403.RAST.CDS.2513 or uncultured_Ruminococcus_sp_ERR1022403.RAST.CDS.4485

19. L-Lactate dehydrogenase, irreversible
   2 Ferricytochrome c + L-lactate -> 2 Ferrocytochrome C + 2 H+ + Pyruvate  (cytosol)
   Genes: uncultured_Ruminococcus_sp_ERR1022403.RAST.CDS.4832 or uncultured_Ruminococcus_sp_ERR1022403.RAST.CDS.3724

20. L-Lactate dehydrogenase (ubiquinone), EC 1.1.2.3
   L-lactate + Ubiquinone-8 -> Pyruvate + Ubiquinol-8  (cytosol)
   Genes: (uncultured_Ruminococcus_sp_ERR1022403.RAST.CDS.1659 or uncultured_Ruminococcus_sp_ERR1022403.RAST.CDS.1113 or uncultured_Ruminococcus_sp_ERR1022403.RAST.CDS.2043 or uncultured_Ruminococcus_sp_ERR1022403.RAST.CDS.5095 or uncultured_Ruminococcus_sp_ERR1022403.RAST.CDS.2935) or (uncultured_Ruminococcus_sp_ERR1022403.RAST.CDS.4832 or uncultured_Ruminococcus_sp_ERR1022403.RAST.CDS.3724)

21. L-Lactate dehydrogenase (menaquinone), EC 1.1.2.3
   L-lactate + Menaquinone 8 -> Menaquinol 8 + Pyruvate  (cytosol)
   Genes: (uncultured_Ruminococcus_sp_ERR1022403.RAST.CDS.5095 or uncultured_Ruminococcus_sp_ERR1022403.RAST.CDS.2935 or uncultured_Ruminococcus_sp_ERR1022403.RAST.CDS.1113 or uncultured_Ruminococcus_sp_ERR1022403.RAST.CDS.2043 or uncultured_Ruminococcus_sp_ERR1022403.RAST.CDS.1659) or (uncultured_Ruminococcus_sp_ERR1022403.RAST.CDS.4832 or uncultured_Ruminococcus_sp_ERR1022403.RAST.CDS.3724)

22. Malic Enzyme (NADP), EC 1.1.1.40
   L-malate + NADP+ -> CO2 + NADPH + Pyruvate  (cytosol)
   Genes: uncultured_Ruminococcus_sp_ERR1022403.RAST.CDS.2463 or uncultured_Ruminococcus_sp_ERR1022403.RAST.CDS.4753

Genes: uncultured_Ruminococcus_sp_ERR1022403.RAST.CDS.3649, uncultured_Ruminococcus_sp_ERR1022403.RAST.CDS.3872, uncultured_Ruminococcus_sp_ERR1022403.RAST.CDS.4245, uncultured_Ruminococcus_sp_ERR1022403.RAST.CDS.2140, uncultured_Ruminococcus_sp_ERR1022403.RAST.CDS.4493, uncultured_Ruminococcus_sp_ERR1022403.RAST.CDS.3750, uncultured_Ruminococcus_sp_ERR1022403.RAST.CDS.3037, uncultured_Ruminococcus_sp_ERR1022403.RAST.CDS.3639, uncultured_Ruminococcus_sp_ERR1022403.RAST.CDS.2020, uncultured_Ruminococcus_sp_ERR1022403.RAST.CDS.3216, uncultured_Ruminococcus_sp_ERR1022403.RAST.CDS.4862, uncultured_Ruminococcus_sp_ERR1022403.RAST.CDS.3632, uncultured_Ruminococcus_sp_ERR1022403.RAST.CDS.4340, uncultured_Ruminococcus_sp_ERR1022403.RAST.CDS.2760, uncultured_Ruminococcus_sp_ERR1022403.RAST.CDS.4058, uncultured_Ruminococcus_sp_ERR1022403.RAST.CDS.4341, uncultured_Ruminococcus_sp_ERR1022403.RAST.CDS.2761, uncultured_Ruminococcus_sp_ERR1022403.RAST.CDS.5818, uncultured_Ruminococcus_sp_ERR1022403.RAST.CDS.3019, uncultured_Ruminococcus_sp_ERR1022403.RAST.CDS.1901, uncultured_Ruminococcus_sp_ERR1022403.RAST.CDS.3309, uncultured_Ruminococcus_sp_ERR1022403.RAST.CDS.2601, uncultured_Ruminococcus_sp_ERR1022403.RAST.CDS.3464, uncultured_Ruminococcus_sp_ERR1022403.RAST.CDS.3466, uncultured_Ruminococcus_sp_ERR1022403.RAST.CDS.3183, uncultured_Ruminococcus_sp_ERR1022403.RAST.CDS.3384, uncultured_Ruminococcus_sp_ERR1022403.RAST.CDS.4781, uncultured_Ruminococcus_sp_ERR1022403.RAST.CDS.4648, uncultured_Ruminococcus_sp_ERR1022403.RAST.CDS.3465, uncultured_Ruminococcus_sp_ERR1022403.RAST.CDS.2513, uncultured_Ruminococcus_sp_ERR1022403.RAST.CDS.4485, uncultured_Ruminococcus_sp_ERR1022403.RAST.CDS.3823, uncultured_Ruminococcus_sp_ERR1022403.RAST.CDS.1263, uncultured_Ruminococcus_sp_ERR1022403.RAST.CDS.4832, uncultured_Ruminococcus_sp_ERR1022403.RAST.CDS.3724, uncultured_Ruminococcus_sp_ERR1022403.RAST.CDS.1659, uncultured_Ruminococcus_sp_ERR1022403.RAST.CDS.1113, uncultured_Ruminococcus_sp_ERR1022403.RAST.CDS.2043, uncultured_Ruminococcus_sp_ERR1022403.RAST.CDS.5095, uncultured_Ruminococcus_sp_ERR1022403.RAST.CDS.2935, uncultured_Ruminococcus_sp_ERR1022403.RAST.CDS.2463, uncultured_Ruminococcus_sp_ERR1022403.RAST.CDS.4753, uncultured_Ruminococcus_sp_ERR1022403.RAST.CDS.1651, uncultured_Ruminococcus_sp_ERR1022403.RAST.CDS.5715, uncultured_Ruminococcus_sp_ERR1022403.RAST.CDS.3984, uncultured_Ruminococcus_sp_ERR1022403.RAST.CDS.1320, uncultured_Ruminococcus_sp_ERR1022403.RAST.CDS.3305, uncultured_Ruminococcus_sp_ERR1022403.RAST.CDS.1518, uncultured_Ruminococcus_sp_ERR1022403.RAST.CDS.3002, uncultured_Ruminococcus_sp_ERR1022403.RAST.CDS.3001, uncultured_Ruminococcus_sp_ERR1022403.RAST.CDS.3004, uncultured_Ruminococcus_sp_ERR1022403.RAST.CDS.3003, uncultured_Ruminococcus_sp_ERR1022403.RAST.CDS.220, uncultured_Ruminococcus_sp_ERR1022403.RAST.CDS.5819